# Amino sugar and nucleotide sugar metabolism - Paraclostridium sordellii
KEGG pathway psor00520
Organism: Paraclostridium sordellii (Prokaryotes > Bacteria > Clostridia > Paraclostridium)
The steps and any description are KEGG's general ones. This genome's genes are matched to them by orthology.
Only part of this genome's gene assignments is listed here.
Class: Metabolism > Glycan biosynthesis and metabolism

## UDP-MurNAc biosynthesis, Fru-6P => UDP-MurNAc (module M00995, complete in this genome)
1) D-Fructose 6-phosphate => D-Glucosamine 6-phosphate. L-Glutamine + D-Fructose 6-phosphate <=> L-Glutamate + D-Glucosamine 6-phosphate (R00768, EC 2.6.1.16). Catalysed by glutamine---fructose-6-phosphate transaminase (isomerizing): RSJ16_16885.
2) D-Glucosamine 6-phosphate <=> alpha-D-Glucosamine 1-phosphate. alpha-D-Glucosamine 1-phosphate <=> D-Glucosamine 6-phosphate (R02060, EC 5.4.2.10). Catalysed by phosphoglucosamine mutase: RSJ16_16890.
3) alpha-D-Glucosamine 1-phosphate => N-Acetyl-alpha-D-glucosamine 1-phosphate. Acetyl-CoA + alpha-D-Glucosamine 1-phosphate <=> CoA + N-Acetyl-alpha-D-glucosamine 1-phosphate (R05332, EC 2.3.1.157). Catalysed by bifunctional UDP-N-acetylglucosamine pyrophosphorylase / glucosamine-1-phosphate N-acetyltransferase: RSJ16_01225.
4) N-Acetyl-alpha-D-glucosamine 1-phosphate => UDP-N-acetyl-alpha-D-glucosamine. UTP + N-Acetyl-alpha-D-glucosamine 1-phosphate <=> Diphosphate + UDP-N-acetyl-alpha-D-glucosamine (R00416, EC 2.7.7.23). Catalysed by bifunctional UDP-N-acetylglucosamine pyrophosphorylase / glucosamine-1-phosphate N-acetyltransferase: RSJ16_01225.
5) UDP-N-acetyl-alpha-D-glucosamine => UDP-N-acetyl-3-(1-carboxyvinyl)-D-glucosamine. Phosphoenolpyruvate + UDP-N-acetyl-alpha-D-glucosamine <=> UDP-N-acetyl-3-(1-carboxyvinyl)-D-glucosamine + Orthophosphate (R00660, EC 2.5.1.7). Catalysed by UDP-N-acetylglucosamine 1-carboxyvinyltransferase: RSJ16_15000, RSJ16_16875.
6) UDP-N-acetyl-3-(1-carboxyvinyl)-D-glucosamine => UDP-N-acetylmuramate. UDP-N-acetylmuramate + NAD+ <=> UDP-N-acetyl-3-(1-carboxyvinyl)-D-glucosamine + NADH + H+ (R03191, EC 1.3.1.98). Catalysed by UDP-N-acetylmuramate dehydrogenase: RSJ16_01675. Alternatively: UDP-N-acetylmuramate + NADP+ <=> UDP-N-acetyl-3-(1-carboxyvinyl)-D-glucosamine + NADPH + H+ (R03192, EC 1.3.1.98). Catalysed by UDP-N-acetylmuramate dehydrogenase: RSJ16_01675.

## UDP-Glc biosynthesis, Glc => UDP-Glc (module M00549, complete in this genome)
1) alpha-D-Glucose => alpha-D-Glucose 6-phosphate. ATP + alpha-D-Glucose <=> ADP + alpha-D-Glucose 6-phosphate (R01786, EC 2.7.1.2). Catalysed by glucokinase: RSJ16_15170.
2) alpha-D-Glucose 6-phosphate <=> D-Glucose 1-phosphate. D-Glucose 1-phosphate <=> alpha-D-Glucose 6-phosphate (R00959, EC 5.4.2.2). Catalysed by phosphoglucomutase: RSJ16_15310.
3) D-Glucose 1-phosphate <=> UDP-glucose. UTP + D-Glucose 1-phosphate <=> Diphosphate + UDP-glucose (R00289, EC 2.7.7.9). Catalysed by UTP--glucose-1-phosphate uridylyltransferase: RSJ16_13635, RSJ16_15330.

## UDP-Gal biosynthesis, Gal => UDP-Gal (module M00554, complete in this genome)
1) alpha-D-Galactose => alpha-D-Galactose 1-phosphate. ATP + alpha-D-Galactose <=> ADP + alpha-D-Galactose 1-phosphate (R01092, EC 2.7.1.6). Catalysed by galactokinase: RSJ16_10270.
2) alpha-D-Galactose 1-phosphate <=> UDP-alpha-D-galactose. UDP-glucose + alpha-D-Galactose 1-phosphate <=> D-Glucose 1-phosphate + UDP-alpha-D-galactose (R00955, EC 2.7.7.12). Catalysed by UDPglucose--hexose-1-phosphate uridylyltransferase: RSJ16_10265, RSJ16_13290.

## Further reactions
- UDP-glucose <=> UDP-alpha-D-galactose (R00291, EC 5.1.3.2). Catalysed by UDP-glucose 4-epimerase: RSJ16_15325.
- D-Glucosamine 6-phosphate => D-Fructose 6-phosphate. D-Glucosamine 6-phosphate + H2O <=> D-Fructose 6-phosphate + Ammonia (R00765, EC 3.5.99.6). Catalysed by glucosamine-6-phosphate deaminase: RSJ16_02740.
- UDP-N-acetyl-alpha-D-glucosamine <=> UDP-N-acetyl-D-galactosamine (R00418, EC 5.1.3.7). Catalysed by UDP-N-acetylglucosamine/UDP-N-acetyl-alpha-D-glucosaminouronate 4-epimerase: RSJ16_14015.
- UDP-N-acetyl-alpha-D-glucosamine <=> UDP-N-acetyl-D-mannosamine (R00420, EC 5.1.3.14). Catalysed by UDP-N-acetylglucosamine 2-epimerase (non-hydrolysing): RSJ16_15255.
- N-Acetyl-D-mannosamine 6-phosphate <=> N-Acetyl-D-glucosamine 6-phosphate. N-Acetyl-D-glucosamine 6-phosphate <=> N-Acetyl-D-mannosamine 6-phosphate (R02087, EC 5.1.3.9). Catalysed by N-acylglucosamine-6-phosphate 2-epimerase: RSJ16_02330.
- N-Acetyl-D-glucosamine 6-phosphate => D-Glucosamine 6-phosphate. N-Acetyl-D-glucosamine 6-phosphate + H2O <=> D-Glucosamine 6-phosphate + Acetate (R02059, EC 3.5.1.25). Catalysed by N-acetylglucosamine-6-phosphate deacetylase: RSJ16_02735.
- N-Acetyl-D-glucosamine => N-Acetyl-D-glucosamine 6-phosphate. Protein N(pi)-phospho-L-histidine + N-Acetyl-D-glucosamine <=> Protein histidine + N-Acetyl-D-glucosamine 6-phosphate (R05199, EC 2.7.1.193). Catalysed by N-acetylglucosamine PTS system EIICBA or EIICB component: RSJ16_07845.
- alpha-D-Glucose 6-phosphate <=> beta-D-Fructose 6-phosphate (R02740, EC 5.3.1.9). Catalysed by glucose-6-phosphate isomerase: RSJ16_01845.
- alpha-D-Glucose 6-phosphate <=> D-Fructose 6-phosphate (R13199, EC 5.3.1.9). Catalysed by glucose-6-phosphate isomerase: RSJ16_01845.
- D-Glucose 1-phosphate <=> ADP-glucose. ATP + D-Glucose 1-phosphate <=> Diphosphate + ADP-glucose (R00948, EC 2.7.7.27). Catalysed by glucose-1-phosphate adenylyltransferase: RSJ16_16760, RSJ16_16765.
- D-Glucose => alpha-D-Glucose 6-phosphate. Protein N(pi)-phospho-L-histidine + D-Glucose <=> Protein histidine + alpha-D-Glucose 6-phosphate (R02738, EC 2.7.1.199). Catalysed by glucose PTS system EIICBA or EIICB component: RSJ16_16005.
- N-Acetyl-D-galactosamine => N-Acetyl-D-galactosamine 6-phosphate. N-Acetyl-D-galactosamine + Protein N(pi)-phospho-L-histidine <=> N-Acetyl-D-galactosamine 6-phosphate + Protein histidine (R08366, EC 2.7.1.-). Catalysed by N-acetylgalactosamine PTS system EIIB component: RSJ16_15165; N-acetylgalactosamine PTS system EIIC component: RSJ16_15160.

## Modules complete in this genome
- UDP-Glc biosynthesis, Glc => UDP-Glc (M00549)
- UDP-Gal biosynthesis, Gal => UDP-Gal (M00554)
- UDP-GlcNAc biosynthesis, prokaryotes, Fru-6P => UDP-GlcNAc (M00909)
- UDP-MurNAc biosynthesis, Fru-6P => UDP-MurNAc (M00995)
